Organism: Anaerostipes hadrus BPB5, genome GCF_001998765.1 (Clostridia); 1 of 3 orthologous groups of one pathway present.

- ThrC, Threonine synthase (COG0498; EC 4.2.3.1): DO83_RS10495 (WP_008390612.1, 496 aa)
  O-phospho-L-homoserine + H2O = L-threonine + phosphate
Not found in this genome: ThrB (COG0083), SrkA (COG2334)

Pathway or system: Threonine biosynthesis.
